Organism: Uncinocarpus reesii 1704. Proteins placed by automatic annotation (unreviewed entries).

Other members. Genes: UREG_01291 (C4JH40), UREG_02075 (C4JKB8)

Pathway: cellulose degradation (glycan metabolism) in Uncinocarpus reesii 1704.
